phaeogem Chordaria linearis: 1D-myo-inositol hexakisphosphate biosynthesis II (mammalian)
Organism: Chordaria linearis
5 reactions and 11 genes.

1. inositol-1,4,5-trisphosphate 3-kinase (2.7.1.127-RXN)
   D-myo-inositol (1,4,5)-trisphosphate + ATP → H+ + D-myo-inositol (1,3,4,5)-tetrakisphosphate + ADP  (cytosol)
   Genes: C_linearis_contig11_1171_1

2. inositol-1,3,4,5-tetrakisphosphate 5-phosphatase (RXN-8730)
   D-myo-inositol (1,3,4,5)-tetrakisphosphate + H2O → D-myo-inositol (1,3,4)-trisphosphate + phosphate  (cytosol)
   Genes: (C_linearis_contig26_6684_1) or (C_linearis_contig71_14849_1) or (C_linearis_contig5_11469_1) or (C_linearis_contig97_17105_1) or (C_linearis_contig9_16678_1) or (C_linearis_contig59_12933_1)

3. ATP:1D-myo-inositol-1,3,4-trisphosphate 6-phosphotransferase (2.7.1.133-RXN)
   D-myo-inositol (1,3,4)-trisphosphate + ATP → H+ + D-myo-inositol (1,3,4,6)-tetrakisphosphate + ADP  (cytosol)
   Genes: (C_linearis_contig26_6684_1) or (C_linearis_contig61_13382_1) or (C_linearis_contig36_9205_1)

4. ATP:1D-myo-inositol-1,3,4,6-tetrakisphosphate 5-phosphotransferase (2.7.1.140-RXN)
   D-myo-inositol (1,3,4,6)-tetrakisphosphate + ATP → H+ + D-myo-inositol 1,3,4,5,6-pentakisphosphate + ADP  (cytosol)
   Genes: C_linearis_contig11_1171_1

5. ATP:1D-myo-inositol 1,3,4,5,6-pentakisphosphate 2-phosphotransferase (RXN-7163)
   ATP + D-myo-inositol 1,3,4,5,6-pentakisphosphate → ADP + phytate + H+  (cytosol)
   Genes: (C_linearis_contig34_8851_1) or (C_linearis_contig20_5170_1)

Genes: C_linearis_contig11_1171_1, C_linearis_contig26_6684_1, C_linearis_contig61_13382_1, C_linearis_contig36_9205_1, C_linearis_contig34_8851_1, C_linearis_contig20_5170_1, C_linearis_contig71_14849_1, C_linearis_contig5_11469_1, C_linearis_contig97_17105_1, C_linearis_contig9_16678_1, C_linearis_contig59_12933_1